# Exopolysaccharide biosynthesis - Blastomonas sp. RAC04
KEGG pathway blas00543
Organism: Blastomonas sp. RAC04 (Prokaryotes > Bacteria > Alphaproteobacteria > Blastomonas)
The steps and any description are KEGG's general ones. This genome's genes are matched to them by orthology.
Class: Metabolism > Glycan biosynthesis and metabolism

Extracellular polysaccharides or exopolysaccharides (EPS) are diverse macromolecules synthesized by microorganisms and secreted into the surrounding environment. Major parts of biofilms for bacterial communities are formed by exopolysaccharides, such as colonic acid, alginate, Psl polysaccharide, poly-N-acetyl-glucosamine and vibrio polysaccharide. Other examples of EPSs include amylovoran and stewartan in plant-pathogenic bacteria, as well as industrially used xanthan.

Genes:
* BSY18_3070: glycosyl transferase WecB/TagA/CpsF family protein [K02852; EC 2.4.1.180]
* BSY18_703: bacterial transferase hexapeptide family protein [K00640; EC 2.3.1.30]
